MapMan bin: Multi-process regulation > phosphatidylinositol and inositol phosphate system
Species: Eragrostis curvula
Database: MapMan bin assignment (PLAZA 5.0)
Identifier: 27.5
Parent bin: Multi-process regulation
Child terms with annotated genes: Multi-process regulation > phosphatidylinositol and inositol phosphate system > biosynthesis (50); Multi-process regulation > phosphatidylinositol and inositol phosphate system > degradation (61)

Multi-process regulation > phosphatidylinositol and inositol phosphate system > biosynthesis (50):
EJB05_02221, EJB05_04773, EJB05_04905, EJB05_04953, EJB05_05001, EJB05_05134, EJB05_06201, EJB05_06585, EJB05_07263, EJB05_07451, EJB05_07483, EJB05_07726, EJB05_08502, EJB05_08506, EJB05_10293, EJB05_10319, EJB05_10728, EJB05_10729, EJB05_16756, EJB05_18264, EJB05_19141, EJB05_21502, EJB05_21733, EJB05_21734, EJB05_22463,
EJB05_23146, EJB05_24157, EJB05_24170, EJB05_28406, EJB05_32356, EJB05_38212, EJB05_40002, EJB05_40064, EJB05_40301, EJB05_40852, EJB05_41891, EJB05_42324, EJB05_42964, EJB05_43424, EJB05_45235, EJB05_45349, EJB05_48586, EJB05_48841, EJB05_48967, EJB05_50922, EJB05_50928, EJB05_51334, EJB05_52589, EJB05_53231, EJB05_55622

Multi-process regulation > phosphatidylinositol and inositol phosphate system > degradation (61):
EJB05_00114, EJB05_01954, EJB05_02061, EJB05_02503, EJB05_02672, EJB05_04080, EJB05_05319, EJB05_05593, EJB05_05827, EJB05_05836, EJB05_05840, EJB05_06262, EJB05_06284, EJB05_07037, EJB05_07040, EJB05_07389, EJB05_07814, EJB05_07945, EJB05_10260, EJB05_10383, EJB05_15248, EJB05_15306, EJB05_17189, EJB05_18534, EJB05_20053,
EJB05_20431, EJB05_21292, EJB05_21718, EJB05_21722, EJB05_22560, EJB05_22562, EJB05_22563, EJB05_22783, EJB05_24505, EJB05_28234, EJB05_29780, EJB05_30054, EJB05_30161, EJB05_30548, EJB05_31118, EJB05_34167, EJB05_34339, EJB05_34340, EJB05_34341, EJB05_34342, EJB05_36121, EJB05_36663, EJB05_36664, EJB05_42926, EJB05_44330,
EJB05_45611, EJB05_45850, EJB05_47686, EJB05_48134, EJB05_48998, EJB05_51716, EJB05_51856, EJB05_53210, EJB05_54706, EJB05_57649, EJB05_57650
